A6JY77
Organism: Rattus norvegicus (translated from human by orthology)
Evidence: text mining, prediction, high-throughput screens or automatic expansion of pathway diagrams; not curated as such by hand
Identifier: A6JY77

Text-mined or predicted regulation:
1. Transcription factors without a cited paper, each regulates transcription of A6JY77: Cebpz [ReMap, DoRothEA confidence D]; Egr1, Ets1, Fos [PAZAR, DoRothEA confidence D]